Nitrotoluene degradation - Thermococcus guaymasensis
KEGG pathway tgy00633
Organism: Thermococcus guaymasensis (Prokaryotes > Archaea > Methanobacteriota > Thermococcus)
Genes are placed on KEGG's reference pathway by orthology. The organism may not use every step.
Class: Metabolism > Xenobiotics biodegradation and metabolism

## Reactions
* 2,4-Diamino-6-nitrotoluene <=> 2,4-Diamino-6-hydroxylaminotoluene (R08034, EC 1.2.7.1, 1.2.7.4). Catalysed by pyruvate ferredoxin oxidoreductase alpha subunit: porA (X802_03750); pyruvate ferredoxin oxidoreductase beta subunit: X802_03745; pyruvate ferredoxin oxidoreductase delta subunit: porD (X802_03755); 2-oxoisovalerate/pyruvate ferredoxin oxidoreductase gamma subunit: X802_03775; anaerobic carbon-monoxide dehydrogenase iron sulfur subunit: X802_05890; anaerobic carbon-monoxide dehydrogenase catalytic subunit: X802_05885.
